Organism: Nocardia brasiliensis ATCC 700358. Proteins placed by automatic annotation (unreviewed entries).

Member: glycine hydroxymethyltransferase (EC 2.1.2.1). Genes: glyA (O3I_018435, K0F1X7), glyA (O3I_036320, K0FCC5)
  (6R)-5,10-methylene-5,6,7,8-tetrahydrofolate + glycine + H2O = (6S)-5,6,7,8-tetrahydrofolate + L-serine [RHEA:15481]
Member: methylenetetrahydrofolate reductase (NADH) (EC 1.5.1.54); methylenetetrahydrofolate reductase [NAD(P)H] (EC 1.5.1.20). Genes: O3I_011565 (K0ET95), O3I_021885 (K0EXX6)
  (6S)-5-methyl-5,6,7,8-tetrahydrofolate + NAD(+) = (6R)-5,10-methylene-5,6,7,8-tetrahydrofolate + NADH + H(+) [RHEA:19821]
Member: methenyltetrahydrofolate cyclohydrolase (EC 3.5.4.9); methylenetetrahydrofolate dehydrogenase (NADP(+)) (EC 1.5.1.5). Genes: folD (O3I_027150, K0F1S2)
  (6R)-5,10-methenyltetrahydrofolate + H2O = (6R)-10-formyltetrahydrofolate + H(+) [RHEA:23700]
  (6R)-5,10-methylene-5,6,7,8-tetrahydrofolate + NADP(+) = (6R)-5,10-methenyltetrahydrofolate + NADPH [RHEA:22812]

Pathway: tetrahydrofolate interconversion (one-carbon metabolism) in Nocardia brasiliensis ATCC 700358.
